Organism: Roseimaritima ulvae. Proteins placed by automatic annotation (unreviewed entries).

Sub-pathway: 3-deoxy-D-manno-octulosonate from D-ribulose 5-phosphate
Step 2 of 3: 3-deoxy-8-phosphooctulonate synthase (EC 2.5.1.55). Genes: kdsA (UC8_04480, A0A5B9QX04)
  D-arabinose 5-phosphate + phosphoenolpyruvate + H2O = 3-deoxy-alpha-D-manno-2-octulosonate-8-phosphate + phosphate [RHEA:14053]

Pathway: 3-deoxy-D-manno-octulosonate biosynthesis (carbohydrate biosynthesis) in Roseimaritima ulvae.
